CTP biosynthesis via salvage pathway in Alteromonas mediterranea DE

Class: Pyrimidine metabolism. Proteins placed by automatic annotation (unreviewed entries).

Sub-pathway: CTP from cytidine
Step 1 of 3: uridine/cytidine kinase (EC 2.7.1.48). Genes: MADE_000001023050 (T2DLW6)
  uridine + ATP = UMP + ADP + H(+) [RHEA:16825]
  cytidine + ATP = CMP + ADP + H(+) [RHEA:24674]
